# Kdm8
Organism: Mus musculus (translated from human by orthology)
Identifier: Q9CXT6
Protein name: Bifunctional peptidase and arginyl-hydroxylase JMJD5

Regulation collected from pathway and interaction resources:
1. Foxp3 (Forkhead box protein P3) regulates transcription of Kdm8 [HTRIdb; PMID 20554955]
2. Nr1i2 (Nuclear receptor subfamily 1 group I member 2) induces transcription of Kdm8 [HTRI, HTRIdb, DoRothEA confidence D; PMID 19129222]
3. Binding partners, no direction known: Gm45140 [HINT, HuRI; PMID 33961781]; Meox2 [HINT, HuRI; PMID 26871637]; Pcyt2 [HPRD, SPIKE; PMID 16189514, 17145710]; Rccd1 [BioGRID, HINT, IntAct; PMID 24981860, 29563586, 33961781]